7,8-dihydroneopterin triphosphate biosynthesis in Apis cerana cerana

Class: Cofactor biosynthesis. Proteins placed by automatic annotation (unreviewed entries).

Sub-pathway: 7,8-dihydroneopterin triphosphate from GTP
Step 1 of 1: GTP cyclohydrolase I (EC 3.5.4.16). Genes: APICC_02340 (A0A2A3ES02)
  GTP + H2O = 7,8-dihydroneopterin 3'-triphosphate + formate + H(+) [RHEA:17473]
